Glyoxylate cycle in Tepidibacillus decaturensis

Class: Carbohydrate metabolism. Proteins placed by automatic annotation (unreviewed entries).

Sub-pathway: (S)-malate from isocitrate
Step 2 of 2: malate synthase (EC 2.3.3.9). Genes: U473_05660 (A0A135L3J4)
  glyoxylate + acetyl-CoA + H2O = (S)-malate + CoA + H(+) [RHEA:18181]
